One subsystem of Gut microbiome atlas model msp_1648, a genome-scale metabolic model of Peptoniphilus senegalensis (metagenomic species pangenome msp_1648): 3 reactions.
The model file names no subsystems; reactions are grouped by the subsystem or pathway that their identifiers have in BiGG, VMH, KEGG or MetaCyc, so a group may be only a fragment of its pathway.

- H2O + trans-2-Enoyl-OPC8-CoA → 3-Hydroxy-OPC8-CoA in the cytosol. rxn07679 (EC 4.2.1.17, 4.2.1.74), no gene assigned.
- H2O + trans-2-Enoyl-OPC6-CoA → 3-Hydroxy-OPC6-CoA in the cytosol. rxn07683 (EC 4.2.1.17, 4.2.1.74), no gene assigned.
- H2O + trans-2-Enoyl-OPC4-CoA → 3-Hydroxy-OPC4-CoA in the cytosol. rxn07687 (EC 4.2.1.17, 4.2.1.74), no gene assigned.

Subsystem: alpha-Linolenic acid metabolism